Organism: Paenibacillus dendritiformis C454. Proteins placed by automatic annotation (unreviewed entries).

Member: glycine hydroxymethyltransferase (EC 2.1.2.1). Genes: glyA (PDENDC454_28490, H3SQ37)
  (6R)-5,10-methylene-5,6,7,8-tetrahydrofolate + glycine + H2O = (6S)-5,6,7,8-tetrahydrofolate + L-serine [RHEA:15481]
Member: formate--tetrahydrofolate ligase (EC 6.3.4.3). Genes: fhs (PDENDC454_27453, H3SPI0)
  (6S)-5,6,7,8-tetrahydrofolate + formate + ATP = (6R)-10-formyltetrahydrofolate + ADP + phosphate [RHEA:20221]
Member: methylenetetrahydrofolate dehydrogenase (NADP(+)) (EC 1.5.1.5); methenyltetrahydrofolate cyclohydrolase (EC 3.5.4.9). Genes: folD (PDENDC454_11295, H3SFF4)
  (6R)-5,10-methylene-5,6,7,8-tetrahydrofolate + NADP(+) = (6R)-5,10-methenyltetrahydrofolate + NADPH [RHEA:22812]
  (6R)-5,10-methenyltetrahydrofolate + H2O = (6R)-10-formyltetrahydrofolate + H(+) [RHEA:23700]
Other members. Genes: PDENDC454_28310 (H3SQ01)

Pathway: tetrahydrofolate interconversion (one-carbon metabolism) in Paenibacillus dendritiformis C454.
